Glycine biosynthesis in Pseudomonas pohangensis

Class: Amino-acid biosynthesis. Proteins placed by automatic annotation (unreviewed entries).

Sub-pathway: glycine from L-serine
Step 1 of 1: glycine hydroxymethyltransferase (EC 2.1.2.1). Genes: glyA (SAMN05216296_0303, A0A1H2E1U5)
  (6R)-5,10-methylene-5,6,7,8-tetrahydrofolate + glycine + H2O = (6S)-5,6,7,8-tetrahydrofolate + L-serine [RHEA:15481]
